# Other glycan degradation - Lacticaseibacillus paracasei BL23
KEGG pathway lcb00511
Organism: Lacticaseibacillus paracasei BL23 (Prokaryotes > Bacteria > Bacilli > Lacticaseibacillus)
The steps and any description are KEGG's general ones. This genome's genes are matched to them by orthology.
Class: Metabolism > Glycan biosynthesis and metabolism

Genes:
glcNAcase (LCABL_02860): Beta-N-acetylglucosaminidase precursor [K12373; EC 3.2.1.52]
alfA (LCABL_20390): Alpha-L-fucosidase [K01206; EC 3.2.1.51]
LCABL_28270: Alpha-L-fucosidase [K01206; EC 3.2.1.51]
LCABL_29340: Alpha-L-fucosidase [K01206; EC 3.2.1.51]
asnA2 (LCABL_29290): L-asparaginase [K01444; EC 3.5.1.26]
